# Pinene, camphor and geraniol degradation - Psychrobacter cryohalolentis
KEGG pathway pcr00907
Organism: Psychrobacter cryohalolentis (Prokaryotes > Bacteria > other Gammaproteobacteria > Psychrobacter)
Projected from a reference pathway through KEGG orthologs, so not all of it need apply to this organism.
Class: Metabolism > Metabolism of terpenoids and polyketides

## Reactions
- Geraniol => Geranial. Geraniol + NADP+ <=> Geranial + NADPH + H+ (R03581, EC 1.1.1.183). Catalysed by alcohol/geraniol dehydrogenase (NADP+): Pcryo_2398.
- 3-Hydroxy-3-(4-methylpent-3-en-1-yl)glutaryl-CoA => 7-Methyl-3-oxo-6-octenoyl-CoA. 3-Hydroxy-3-(4-methylpent-3-en-1-yl)glutaryl-CoA <=> 7-Methyl-3-oxo-6-octenoyl-CoA + Acetate (R08090, EC 4.1.3.4). Catalysed by hydroxymethylglutaryl-CoA lyase: Pcryo_0343.
- 7-Methyl-3-oxo-6-octenoyl-CoA => 5-Methylhex-4-enoyl-CoA. 7-Methyl-3-oxo-6-octenoyl-CoA + CoA <=> 5-Methylhex-4-enoyl-CoA + Acetyl-CoA (R08091, EC 2.3.1.16). Catalysed by acetyl-CoA acyltransferase: Pcryo_2226.
- (2E)-5-Methylhexa-2,4-dienoyl-CoA => 3-Hydroxy-5-methylhex-4-enoyl-CoA. (2E)-5-Methylhexa-2,4-dienoyl-CoA + H2O <=> 3-Hydroxy-5-methylhex-4-enoyl-CoA (R08093, EC 4.2.1.17). Catalysed by enoyl-CoA hydratase: Pcryo_1234; 3-hydroxyacyl-CoA dehydrogenase / enoyl-CoA hydratase / 3-hydroxybutyryl-CoA epimerase: Pcryo_1539; 3-hydroxyacyl-CoA dehydrogenase / enoyl-CoA hydratase / 3-hydroxybutyryl-CoA epimerase / enoyl-CoA isomerase: Pcryo_2227.
- 3-Hydroxy-5-methylhex-4-enoyl-CoA => 5-Methyl-3-oxo-4-hexenoyl-CoA. 3-Hydroxy-5-methylhex-4-enoyl-CoA + NAD+ <=> 5-Methyl-3-oxo-4-hexenoyl-CoA + NADH + H+ (R08094, EC 1.1.1.35). Catalysed by 3-hydroxyacyl-CoA dehydrogenase / enoyl-CoA hydratase / 3-hydroxybutyryl-CoA epimerase: Pcryo_1539; 3-hydroxyacyl-CoA dehydrogenase / enoyl-CoA hydratase / 3-hydroxybutyryl-CoA epimerase / enoyl-CoA isomerase: Pcryo_2227.
- 5-Methyl-3-oxo-4-hexenoyl-CoA => 3-Methylcrotonyl-CoA. 5-Methyl-3-oxo-4-hexenoyl-CoA + CoA <=> 3-Methylcrotonyl-CoA + Acetyl-CoA (R08095, EC 2.3.1.16). Catalysed by acetyl-CoA acyltransferase: Pcryo_2226.
- cis-2-Methyl-5-isopropylhexa-2,5-dienoyl-CoA => 3-Hydroxy-2,6-dimethyl-5-methylene-heptanoyl-CoA. cis-2-Methyl-5-isopropylhexa-2,5-dienoyl-CoA + H2O <=> 3-Hydroxy-2,6-dimethyl-5-methylene-heptanoyl-CoA (R06411, EC 4.2.1.17). Catalysed by enoyl-CoA hydratase: Pcryo_1234; 3-hydroxyacyl-CoA dehydrogenase / enoyl-CoA hydratase / 3-hydroxybutyryl-CoA epimerase: Pcryo_1539; 3-hydroxyacyl-CoA dehydrogenase / enoyl-CoA hydratase / 3-hydroxybutyryl-CoA epimerase / enoyl-CoA isomerase: Pcryo_2227.
- trans-2-Methyl-5-isopropylhexa-2,5-dienoyl-CoA => 3-Hydroxy-2,6-dimethyl-5-methylene-heptanoyl-CoA. trans-2-Methyl-5-isopropylhexa-2,5-dienoyl-CoA + H2O <=> 3-Hydroxy-2,6-dimethyl-5-methylene-heptanoyl-CoA (R06412, EC 4.2.1.17). Catalysed by enoyl-CoA hydratase: Pcryo_1234; 3-hydroxyacyl-CoA dehydrogenase / enoyl-CoA hydratase / 3-hydroxybutyryl-CoA epimerase: Pcryo_1539; 3-hydroxyacyl-CoA dehydrogenase / enoyl-CoA hydratase / 3-hydroxybutyryl-CoA epimerase / enoyl-CoA isomerase: Pcryo_2227.
- Nerol => cis-Citral. Nerol + NADP+ <=> cis-Citral + NADPH + H+ (R08083, EC 1.1.1.183). Catalysed by alcohol/geraniol dehydrogenase (NADP+): Pcryo_2398.
